# Phospholipase D signaling pathway - Sorex araneus (European shrew)
KEGG pathway sara04072
Organism: Sorex araneus (European shrew) (Eukaryotes > Animals > Mammals > Eulipotyphla)
Derived from the reference map by orthology, which does not show that the pathway is active here.
Class: Environmental Information Processing > Signal transduction

Phospholipase D (PLD) is an essential enzyme responsible for the production of the lipid second messenger phosphatidic acid (PA), which is involved in fundamental cellular processes, including membrane trafficking, actin cytoskeleton remodeling, cell proliferation and cell survival. PLD activity can be stimulated by a large number of cell surface receptors and is elaborately regulated by intracellular factors, including protein kinase C isoforms, small GTPases of the ARF, Rho and Ras families and the phosphoinositide, phosphatidylinositol 4,5-bisphosphate (PIP2). The PLD-produced PA activates signaling proteins and acts as a node within the membrane to which signaling proteins translocate. Several signaling proteins, including Raf-1 and mTOR, directly bind PA to mediate translocation or activation, respectively.

[Interactions and regulation (reference wiring, genes placed by orthology)]
- EGF activates EGFR group (EGFR, PDGFRA, PDGFRB, KIT, INSR).
- EGFR group activates GRB2, SHC1 group (SHC1, SHC2, SHC3, SHC4), GAB1/GAB2, PTPN11/101556236 [PTPN11] and PIK3CB group (PIK3CB, PIK3CA, PIK3CD, PIK3R3, PIK3R1, PIK3R2).
- SHC1 group activates SOS1/SOS2.
- SOS1/SOS2 activates HRAS group (HRAS, KRAS, NRAS, MRAS, RRAS, RRAS2).
- HRAS group activates RALGDS.
- RALGDS activates RALA/RALB/101550569 [RALA].
- RALA/RALB/101550569 [RALA] activates PLD1/PLD2.
- PLD1/PLD2 activates Phosphatidate.
- Phosphatidate activates MTOR, SPHK2/SPHK1, RAF1 and PIP5K1C/PIP5K1A/PIP5K1B.
- RAF1 activates MAP2K1/MAP2K2 by phosphorylation.
- MAP2K1/MAP2K2 activates MAPK3/MAPK1/101541587 [ERK] by phosphorylation.
- SPHK2/SPHK1 activates Sphingosine 1-phosphate.
- PIP5K1C/PIP5K1A/PIP5K1B activates 1-Phosphatidyl-D-myo-inositol 4,5-bisphosphate.
- 1-Phosphatidyl-D-myo-inositol 4,5-bisphosphate activates PLD1/PLD2.
- GRB2 activates SOS1/SOS2.
- PTPN11/101556236 [PTPN11] activates SOS1/SOS2.
- GAB1/GAB2 activates SOS1/SOS2.
- PIK3CB group activates Phosphatidylinositol-3,4,5-trisphosphate.
- Phosphatidylinositol-3,4,5-trisphosphate activates AKT1/AKT2/AKT3, ARF1 group (ARF1, ARF6, 101558217 [ARF1_2], 101538210 [ARF1_2], 101552429 [ARF1_2]) and RHOA/101557527 [RHOA].
- AKT1/AKT2/AKT3 inhibits TSC1/TSC2 by phosphorylation.
- TSC1/TSC2 inhibits RHEB.
- RHEB activates MTOR.
- RHOA/101557527 [RHOA] activates PLD1/PLD2.
- ARF1 group activates PLD1/PLD2.
- PDGFA group (PDGFA, PDGFB, PDGFD, PDGFC) activates EGFR group.
- KITLG activates EGFR group.
- INS/101551461 [INS] activates EGFR group.
- PLCG1/PLCG2 activates D-myo-Inositol 1,4,5-trisphosphate and Diacylglycerol.
- Diacylglycerol activates PRKCA.
- PRKCA activates PLD1/PLD2.
- F2 activates AGTR1 group (AGTR1, F2R, GRM1, GRM2, GRM3, GRM4, GRM5, GRM6, GRM7, GRM8, AVPR1A, AVPR1B, AVPR2, LPAR1, LPAR2, LPAR3, LPAR4, LPAR5, LPAR6, PTGFR, CXCR2).
- AGTR1 group indirectly activates PLCB2 group (PLCB2, PLCB4, PLCB1, PLCB3).
- AGTR1 group activates GNA12, GNA13 and 101539470 [GNAS].
- GNA12 activates PTK2B.
- PTK2B activates RHOA/101557527 [RHOA].
- PLCB2 group activates Diacylglycerol.
- 101539470 [GNAS] activates ADCY1 group (ADCY1, ADCY2, ADCY3, ADCY4, ADCY5, ADCY6, ADCY7, ADCY8, ADCY9).
- ADCY1 group activates 3',5'-Cyclic AMP.
- 3',5'-Cyclic AMP activates RAPGEF3/RAPGEF4.
- RAPGEF3/RAPGEF4 activates RRAS/RRAS2.
- RRAS/RRAS2 activates PLD1/PLD2.
- GNA13 activates PIK3CG/PIK3R5/PIK3R6.
- PIK3CG/PIK3R5/PIK3R6 activates Phosphatidylinositol-3,4,5-trisphosphate.
- Phosphatidylinositol-3,4,5-trisphosphate activates CYTH2 group (CYTH2, CYTH1, CYTH4, CYTH3).
- CYTH2 group activates 101558217 [ARF1_2] group (ARF1, 101558217 [ARF1_2], 101538210 [ARF1_2], 101552429 [ARF1_2]).
- 101558217 [ARF1_2] group activates PLD1/PLD2.
- AGT activates AGTR1 group.
- 101553484 [IGH]/101557492 [IGH]/101546778 [IGH] activates FCER1A/MS4A2/FCER1G.
- FCER1A/MS4A2/FCER1G activates FYN and SYK.
- FYN activates GAB2 by phosphorylation.
- GAB2 activates PIK3CB group.
- SYK activates GAB2 by phosphorylation.
- Prostaglandin F2alpha activates AGTR1 group.
- 1-Acyl-sn-glycerol 3-phosphate activates AGTR1 group.
- L-Glutamate activates AGTR1 group.
- CXCL8 activates AGTR1 group.

[Genes]
- EGF (101541792): pro-epidermal growth factor [K04357]
- PDGFA (101545086): platelet-derived growth factor subunit A [K04359]
- PDGFB (101547238): platelet-derived growth factor subunit B [K17386]
- PDGFD (101543883): platelet-derived growth factor D isoform X1 [K05450]
- PDGFC (101538791): platelet-derived growth factor C [K05450]
- KITLG (101540449): kit ligand isoform X2 [K05461]
- INS (101545195): insulin [K04526]
- 101551461: insulin [K04526]
- EGFR (101552863): epidermal growth factor receptor [K04361; EC 2.7.10.1]
- PDGFRA (101539850): platelet-derived growth factor receptor alpha [K04363; EC 2.7.10.1]
- PDGFRB (101540263): platelet-derived growth factor receptor beta [K05089; EC 2.7.10.1]
- KIT (101547411): mast/stem cell growth factor receptor Kit isoform X2 [K05091; EC 2.7.10.1]
- INSR (101540495): insulin receptor [K04527; EC 2.7.10.1]
- GRB2 (101544020): growth factor receptor-bound protein 2 isoform X1 [K04364]
- GAB1 (101549545): GRB2-associated-binding protein 1 [K09593]
- GAB2 (101540482): GRB2-associated-binding protein 2 [K08091]
- SHC1 (101553821): SHC-transforming protein 1 isoform X2 [K06279]
- SHC2 (101550526): SHC-transforming protein 2 [K17447]
- SHC3 (101550468): SHC-transforming protein 3 [K17448]
- SHC4 (101537303): LOW QUALITY PROTEIN: SHC-transforming protein 4 [K17449]
- 101556236: tyrosine-protein phosphatase non-receptor type 11 [K07293; EC 3.1.3.48]
- PTPN11 (101552022): tyrosine-protein phosphatase non-receptor type 11 [K07293; EC 3.1.3.48]
- SOS1 (101550972): LOW QUALITY PROTEIN: son of sevenless homolog 1 [K03099]
- SOS2 (101555769): son of sevenless homolog 2 isoform X1 [K03099]
- HRAS (101546777): GTPase HRas [K02833]
- KRAS (101557531): GTPase KRas isoform X1 [K07827]
- NRAS (101559343): GTPase NRas [K07828]
- MRAS (101543627): ras-related protein M-Ras [K07831]
- RRAS (101546930): ras-related protein R-Ras [K07829]
- RRAS2 (101554147): ras-related protein R-Ras2 [K07830]
- RALGDS (101554760): ral guanine nucleotide dissociation stimulator [K08732]
- 101550569: ras-related protein O-RAL-like [K07834]
- RALA (101556703): ras-related protein Ral-A [K07834]
- RALB (101550413): ras-related protein Ral-B [K07835]
- PIK3CB (101542917): phosphatidylinositol 4,5-bisphosphate 3-kinase catalytic subunit beta isoform isoform X1 [K00922; EC 2.7.1.153]
- PIK3CA (101556597): phosphatidylinositol 4,5-bisphosphate 3-kinase catalytic subunit alpha isoform [K00922; EC 2.7.1.153]
- PIK3CD (101548304): phosphatidylinositol 4,5-bisphosphate 3-kinase catalytic subunit delta isoform [K00922; EC 2.7.1.153]
- PIK3R3 (101547106): phosphatidylinositol 3-kinase regulatory subunit gamma isoform X1 [K02649]
- PIK3R1 (101541868): phosphatidylinositol 3-kinase regulatory subunit alpha isoform X1 [K02649]
- PIK3R2 (101540938): phosphatidylinositol 3-kinase regulatory subunit beta [K02649]
- AKT1 (101543096): RAC-alpha serine/threonine-protein kinase isoform X1 [K04456; EC 2.7.11.1]
- AKT2 (101559009): RAC-beta serine/threonine-protein kinase isoform X2 [K04456; EC 2.7.11.1]
- AKT3 (101543371): RAC-gamma serine/threonine-protein kinase isoform X1 [K04456; EC 2.7.11.1]
- TSC1 (101554144): hamartin isoform X1 [K07206]
- TSC2 (101543551): tuberin isoform X1 [K07207]
- RHEB (101549145): GTP-binding protein Rheb [K07208]
- MTOR (101554656): LOW QUALITY PROTEIN: serine/threonine-protein kinase mTOR [K07203; EC 2.7.11.1]
- RHOA (101544191): transforming protein RhoA [K04513]
- 101557527: LOW QUALITY PROTEIN: transforming protein RhoA-like [K04513]
- 101558217: ADP-ribosylation factor 1-like isoform X1 [K07937]
- ARF1 (101557261): ADP-ribosylation factor 1 isoform X1 [K07937]
- 101538210: ADP-ribosylation factor 2 isoform X1 [K07937]
- 101552429: ADP-ribosylation factor 1-like isoform X1 [K07937]
- ARF6 (101555245): ADP-ribosylation factor 6 [K07941]
- PLCG1 (101545860): 1-phosphatidylinositol 4,5-bisphosphate phosphodiesterase gamma-1 isoform X2 [K01116; EC 3.1.4.11]
- PLCG2 (101554088): LOW QUALITY PROTEIN: 1-phosphatidylinositol 4,5-bisphosphate phosphodiesterase gamma-2 [K05859; EC 3.1.4.11]
- 101553484: LOW QUALITY PROTEIN: uncharacterized protein LOC101553484 [K06856]
- 101557492: uncharacterized protein LOC101557492 [K06856]
- 101546778: LOW QUALITY PROTEIN: putative V-set and immunoglobulin domain-containing-like protein IGHV4OR15-8 [K06856]
- FCER1A (101542253): high affinity immunoglobulin epsilon receptor subunit alpha [K08089]
- MS4A2 (101551080): high affinity immunoglobulin epsilon receptor subunit beta [K08090]
- FCER1G (101555828): high affinity immunoglobulin epsilon receptor subunit gamma [K07983]
- FYN (101538710): tyrosine-protein kinase Fyn isoform X1 [K05703; EC 2.7.10.2]
- SYK (101551795): tyrosine-protein kinase SYK isoform X1 [K05855; EC 2.7.10.2]
- PRKCA (101551961): protein kinase C alpha type [K02677; EC 2.7.11.13]
- PLD1 (101538228): phospholipase D1 isoform X1 [K01115; EC 3.1.4.4]
- PLD2 (101550489): phospholipase D2 isoform X1 [K01115; EC 3.1.4.4]
- PLA2G4E (101557523): cytosolic phospholipase A2 epsilon [K16342; EC 3.1.1.4]
- PLA2G4D (101555471): cytosolic phospholipase A2 delta [K16342; EC 3.1.1.4]
- PLA2G4F (101555733): cytosolic phospholipase A2 zeta [K16342; EC 3.1.1.4]
- PLA2G4B (101555205): cytosolic phospholipase A2 beta [K16342; EC 3.1.1.4]
- PLA2G4A (101543498): cytosolic phospholipase A2 [K16342; EC 3.1.1.4]
- AGPAT1 (101544574): 1-acyl-sn-glycerol-3-phosphate acyltransferase alpha isoform X1 [K13509; EC 2.3.1.51]
- 101548816: lysophosphatidate acyltransferase [K13509; EC 2.3.1.51]
- AGPAT2 (101546036): 1-acyl-sn-glycerol-3-phosphate acyltransferase beta [K13509; EC 2.3.1.51]
- AGPAT3 (101539747): 1-acyl-sn-glycerol-3-phosphate acyltransferase gamma [K13523; EC 2.3.1.51, 2.3.1.-]
- AGPAT4 (101551436): 1-acyl-sn-glycerol-3-phosphate acyltransferase delta [K13523; EC 2.3.1.51, 2.3.1.-]
- AGPAT5 (101537782): 1-acyl-sn-glycerol-3-phosphate acyltransferase epsilon [K19007; EC 2.3.1.51]
- SPHK2 (101538217): sphingosine kinase 2 isoform X1 [K04718; EC 2.7.1.91]
- SPHK1 (101554247): sphingosine kinase 1 [K04718; EC 2.7.1.91]
- RAF1 (101545329): RAF proto-oncogene serine/threonine-protein kinase isoform X1 [K04366; EC 2.7.11.1]
- MAP2K1 (101550720): dual specificity mitogen-activated protein kinase kinase 1 [K04368; EC 2.7.12.2]
- MAP2K2 (101555057): dual specificity mitogen-activated protein kinase kinase 2 [K04369; EC 2.7.12.2]
- MAPK3 (101559341): mitogen-activated protein kinase 3 isoform X1 [K04371; EC 2.7.11.24]
- 101541587: mitogen-activated protein kinase 1-like [K04371; EC 2.7.11.24]
- MAPK1 (101545848): mitogen-activated protein kinase 1 isoform X1 [K04371; EC 2.7.11.24]
- PIP5K1C (101542963): phosphatidylinositol 4-phosphate 5-kinase type-1 gamma [K00889; EC 2.7.1.68]
- PIP5K1A (101546238): phosphatidylinositol 4-phosphate 5-kinase type-1 alpha [K00889; EC 2.7.1.68]
- PIP5K1B (101545446): phosphatidylinositol 4-phosphate 5-kinase type-1 beta [K00889; EC 2.7.1.68]
- DGKG (101541849): diacylglycerol kinase gamma isoform X1 [K00901; EC 2.7.1.107]
- DGKE (101540118): diacylglycerol kinase epsilon [K00901; EC 2.7.1.107]
- DGKH (101548111): diacylglycerol kinase eta isoform X1 [K00901; EC 2.7.1.107]
- DGKD (101552903): diacylglycerol kinase delta [K00901; EC 2.7.1.107]
- DGKQ (101547805): diacylglycerol kinase theta [K00901; EC 2.7.1.107]
- DGKK (101558054): diacylglycerol kinase kappa [K00901; EC 2.7.1.107]
- DGKI (101553339): diacylglycerol kinase iota [K00901; EC 2.7.1.107]
- DGKA (101543265): diacylglycerol kinase alpha [K00901; EC 2.7.1.107]
- DGKB (101548362): diacylglycerol kinase beta [K00901; EC 2.7.1.107]
- DGKZ (101543251): diacylglycerol kinase zeta isoform X1 [K00901; EC 2.7.1.107]
- PLPP1 (101550415): lipid phosphate phosphohydrolase 1 isoform X2 [K01080; EC 3.1.3.4, 3.1.3.113, 3.1.3.114, 3.1.3.115]
- PLPP2 (101549487): lipid phosphate phosphohydrolase 2 [K01080; EC 3.1.3.4, 3.1.3.113, 3.1.3.114, 3.1.3.115]
- PLPP3 (101537287): lipid phosphate phosphohydrolase 3 [K01080; EC 3.1.3.4, 3.1.3.113, 3.1.3.114, 3.1.3.115]
- F2 (101546501): prothrombin [K01313; EC 3.4.21.5]
- AGT (101553203): angiotensinogen [K09821]
- CXCL8 (101559441): interleukin-8 [K10030]
- AGTR1 (101537266): type-1 angiotensin II receptor [K04166]
- F2R (101544230): proteinase-activated receptor 1 [K03914]
- GRM1 (101542044): metabotropic glutamate receptor 1 isoform X1 [K04603]
- GRM2 (101555036): metabotropic glutamate receptor 2 [K04605]
- GRM3 (101548725): metabotropic glutamate receptor 3 isoform X1 [K04606]
- GRM4 (101537408): metabotropic glutamate receptor 4 isoform X1 [K04607]
- GRM5 (101558999): metabotropic glutamate receptor 5 isoform X1 [K04604]
- GRM6 (101545963): metabotropic glutamate receptor 6 [K04608]
- GRM7 (101542612): metabotropic glutamate receptor 7 [K04609]
- GRM8 (101546632): metabotropic glutamate receptor 8 isoform X1 [K04610]
- AVPR1A (101538157): vasopressin V1a receptor [K04226]
- AVPR1B (101553428): vasopressin V1b receptor [K04227]
- AVPR2 (101548653): vasopressin V2 receptor [K04228]
- LPAR1 (101548706): lysophosphatidic acid receptor 1 [K04289]
- LPAR2 (101543935): lysophosphatidic acid receptor 2 [K04291]
- LPAR3 (101538328): lysophosphatidic acid receptor 3 [K04294]
- LPAR4 (101552106): lysophosphatidic acid receptor 4 [K04275]
- LPAR5 (101543906): lysophosphatidic acid receptor 5 [K08390]
- LPAR6 (105942807): lysophosphatidic acid receptor 6 [K04273]
- PTGFR (101542202): prostaglandin F2-alpha receptor [K04262]
- CXCR2 (101555581): C-X-C chemokine receptor type 2-like [K05050]
- PLCB2 (101551223): 1-phosphatidylinositol 4,5-bisphosphate phosphodiesterase beta-2 [K05858; EC 3.1.4.11]
- PLCB4 (101546811): 1-phosphatidylinositol 4,5-bisphosphate phosphodiesterase beta-4 isoform X1 [K05858; EC 3.1.4.11]
- PLCB1 (101547690): 1-phosphatidylinositol 4,5-bisphosphate phosphodiesterase beta-1 isoform X1 [K05858; EC 3.1.4.11]
- PLCB3 (101559179): 1-phosphatidylinositol 4,5-bisphosphate phosphodiesterase beta-3 [K05858; EC 3.1.4.11]
- GNA12 (101539799): guanine nucleotide-binding protein subunit alpha-12 [K04346]
- PTK2B (101544808): protein-tyrosine kinase 2-beta [K05871; EC 2.7.10.2]
- GNA13 (101539190): guanine nucleotide-binding protein subunit alpha-13 [K04639]
- PIK3CG (101539743): phosphatidylinositol 4,5-bisphosphate 3-kinase catalytic subunit gamma isoform [K21289; EC 2.7.1.153]
- PIK3R5 (101551468): phosphoinositide 3-kinase regulatory subunit 5 [K21290]
- PIK3R6 (101537808): LOW QUALITY PROTEIN: phosphoinositide 3-kinase regulatory subunit 6 [K21290]
- CYTH2 (101537775): cytohesin-2 isoform X2 [K18441]
- CYTH1 (101555505): cytohesin-1 isoform X1 [K18441]
- CYTH4 (101555388): cytohesin-4 [K18441]
- CYTH3 (101538394): cytohesin-3 [K18441]
- 101539470: guanine nucleotide-binding protein G(s) subunit alpha isoform X1 [K04632]
- ADCY1 (101557843): adenylate cyclase type 1 [K08041; EC 4.6.1.1]
- ADCY2 (101539413): LOW QUALITY PROTEIN: adenylate cyclase type 2 [K08042; EC 4.6.1.1]
- ADCY3 (101547055): adenylate cyclase type 3 [K08043; EC 4.6.1.1]
- ADCY4 (101539776): adenylate cyclase type 4 [K08044; EC 4.6.1.1]
- ADCY5 (101551819): adenylate cyclase type 5 [K08045; EC 4.6.1.1]
- ADCY6 (101549131): adenylate cyclase type 6 [K08046; EC 4.6.1.1]
- ADCY7 (101543858): adenylate cyclase type 7 [K08047; EC 4.6.1.1]
- ADCY8 (101550559): adenylate cyclase type 8 isoform X1 [K08048; EC 4.6.1.1]
- ADCY9 (101551730): adenylate cyclase type 9 [K08049; EC 4.6.1.1]
- RAPGEF3 (101540127): rap guanine nucleotide exchange factor 3 [K08014]
- RAPGEF4 (101558391): rap guanine nucleotide exchange factor 4 isoform X1 [K04351]
- DNM1 (101539353): dynamin-1 isoform X4 [K01528; EC 3.6.5.5]
- DNM3 (101545775): dynamin-3 [K01528; EC 3.6.5.5]
- DNM2 (101551688): dynamin-2 [K23484; EC 3.6.5.5]

[Compounds on the reference map, across all species]
L-Glutamate; Calcium cation; Diacylglycerol; Phosphatidate; 3',5'-Cyclic AMP; Prostaglandin F2alpha; 1-Acyl-sn-glycerol 3-phosphate; D-myo-Inositol 1,4,5-trisphosphate; 1-Phosphatidyl-D-myo-inositol 4,5-bisphosphate; Phosphatidylinositol-3,4,5-trisphosphate; Sphingosine 1-phosphate

[Related pathways]
- Glycerolipid metabolism; MAPK signaling pathway; Ras signaling pathway; Calcium signaling pathway; cAMP signaling pathway; Sphingolipid signaling pathway; Endocytosis; mTOR signaling pathway; PI3K-Akt signaling pathway; Fc epsilon RI signaling pathway
